S-adenosyl-L-methionine biosynthesis in Aequorivita soesokkakensis

Class: Amino-acid biosynthesis. Proteins placed by automatic annotation (unreviewed entries).

Sub-pathway: S-adenosyl-L-methionine from L-methionine
Step 1 of 1: methionine adenosyltransferase (EC 2.5.1.6). Genes: metK (A7A78_13405, A0A1A9LDX6)
  L-methionine + ATP + H2O = S-adenosyl-L-methionine + phosphate + diphosphate [RHEA:21080]
